Solute carrier family 2, facilitated glucose transporter member 1 (Glucose transporter type 1, Glut1, UniProt Q9W0L2)

Organism: Drosophila melanogaster

Function
Facilitative glucose transporter.

Transport
D-Glucose: Cytosol => Golgi Apparatus; transporter in Golgi Apparatus Membrane